Organism: Arachis duranensis
Source: PlantRegMap (part 2 of 2)
Method: promoter scan with the factor's binding motif, no further support

Genes with the motif in their promoter, continued:
Aradu.GC9C4, Aradu.8XZ5H, Aradu.H8JCF, Aradu.17CVU, Aradu.TZG12, Aradu.6Z465, Aradu.I7YFB, Aradu.F6UUU, Aradu.N3Z2D, Aradu.A9F8B, Aradu.81MY4, Aradu.JV5EQ, Aradu.J3H6Z, Aradu.I3Y2E, Aradu.GJ1CE, Aradu.3Y76Q, Aradu.00ZVX, Aradu.66N0Z, Aradu.43MX5, Aradu.0Q24B, Aradu.ZT8PK, Aradu.XU97Z, Aradu.1420H, Aradu.7C3YV, Aradu.WY08A,
Aradu.59QBS, Aradu.H33JG, Aradu.F98CA, Aradu.IJ1L1, Aradu.D28ER, Aradu.E8EJ7, Aradu.LE1R7, Aradu.N4XZT, Aradu.M6IGU, Aradu.HK0FS, Aradu.8M4IU, Aradu.4GU9T, Aradu.47F2N, Aradu.JRY4D, Aradu.SR17F, Aradu.Y9X2Y, Aradu.9S26B, Aradu.P0NUI, Aradu.EE1XG, Aradu.M5811, Aradu.B119X, Aradu.X25CZ, Aradu.M1TDE, Aradu.RZ1DG, Aradu.E2BY6,
Aradu.M594W, Aradu.44KAK, Aradu.J1T51, Aradu.D2EC5, Aradu.CBT6M, Aradu.CA72Q, Aradu.HPL0N, Aradu.7KX7Q, Aradu.6308V, Aradu.N7LX6, Aradu.YP2A1, Aradu.XNF8L, Aradu.UR4Y0, Aradu.X6F0E, Aradu.N6L0W, Aradu.ET8QZ, Aradu.GZK0F, Aradu.UDE9J, Aradu.L3QY1, Aradu.8P6N6, Aradu.5FI5Z, Aradu.TH902, Aradu.LB1I3, Aradu.ZPL5X, Aradu.X9JT0,
Aradu.Y163H, Aradu.R0GT9, Aradu.S42HR, Aradu.RRR8S, Aradu.M20NR, Aradu.SY356, Aradu.2P8HG, Aradu.D31R9, Aradu.D7KSP, Aradu.WNJ05, Aradu.ZI4A6, Aradu.Y7L8M, Aradu.94X53, Aradu.D4XKW, Aradu.I9VXB, Aradu.S7V4Q, Aradu.XK5XR, Aradu.CG8VY, Aradu.14P3Q, Aradu.WND3Q, Aradu.KCC58, Aradu.W08N6, Aradu.7CE6B, Aradu.6Z3S5, Aradu.HN6U9,
Aradu.BK9FC, Aradu.70512, Aradu.VQQ02, Aradu.W705I, Aradu.GS1LC, Aradu.N1NIY, Aradu.Z0Z8T, Aradu.76ARR, Aradu.LVY29, Aradu.A6V6U, Aradu.59X41, Aradu.P14F4, Aradu.EQY7L, Aradu.40HAZ, Aradu.M5V2I, Aradu.4V5VR, Aradu.7E060, Aradu.GZ0CM, Aradu.9DS5H, Aradu.09ZF3, Aradu.51BBB, Aradu.43QJW, Aradu.398CK, Aradu.H0F79, Aradu.W9HUI,
Aradu.D28GL, Aradu.AQZ8D, Aradu.B2A4G, Aradu.K9UV7, Aradu.T9UJ8, Aradu.49524, Aradu.8MI8E, Aradu.VIL8H, Aradu.88F9B, Aradu.G18XJ, Aradu.P7XZK, Aradu.98ZQR, Aradu.CLY3G, Aradu.1N34Q, Aradu.A3JGJ, Aradu.HH6D7, Aradu.L2IAX, Aradu.HS2F0, Aradu.BP57Z, Aradu.E70M5, Aradu.BY9UZ, Aradu.E4KMK, Aradu.1AC2T, Aradu.CT6CP, Aradu.1LG60,
Aradu.21NS7, Aradu.ANN7C, Aradu.I3T1H, Aradu.AI5ZE, Aradu.0IA9Z, Aradu.83KXV, Aradu.M0V1K, Aradu.B2ECK, Aradu.MJ6W7, Aradu.0KX1J, Aradu.Q36U2, Aradu.NX1MD, Aradu.X6PCM, Aradu.M7ZQ8, Aradu.Q0BWX, Aradu.YC9R6, Aradu.034KP, Aradu.3GX35, Aradu.RBF27, Aradu.09ZNX, Aradu.443KM, Aradu.RK3SX, Aradu.WQ4M1, Aradu.V8F3D, Aradu.IUV8C,
Aradu.3N53I, Aradu.0M659, Aradu.5NX6V, Aradu.6T8XV, Aradu.U5JFT, Aradu.B5SYV, Aradu.R9LRR, Aradu.RT222, Aradu.8UZ9S, Aradu.14DW0, Aradu.0VF1H, Aradu.1X2PC, Aradu.VPM19, Aradu.36YC0, Aradu.27ECU, Aradu.Z9QXU, Aradu.EH857, Aradu.3D2PD, Aradu.C5CRW, Aradu.AYN79, Aradu.EH7N2, Aradu.0IJ43, Aradu.IT2VY, Aradu.XHG9S, Aradu.5K7C2,
Aradu.RFQ9Z, Aradu.730ZQ, Aradu.L1Q8E, Aradu.VU9CQ, Aradu.2U2Q6, Aradu.JA75A, Aradu.4R4QZ, Aradu.M4Q36, Aradu.UIK33, Aradu.0199J, Aradu.BLQ67, Aradu.15BP1, Aradu.IEU80, Aradu.BI22D, Aradu.94NCU, Aradu.BSR1D, Aradu.DDR3R, Aradu.194H8, Aradu.QED6D, Aradu.B63QG, Aradu.FC7NZ, Aradu.W3C9I, Aradu.DLN3B, Aradu.4W4EM, Aradu.5ZJ8T,
Aradu.I4VKL, Aradu.YQG3K, Aradu.FTI5H, Aradu.Z7F2G, Aradu.7S3KY, Aradu.IIC03, Aradu.19WMZ, Aradu.W5INW, Aradu.UFT75, Aradu.NM9RP, Aradu.L1R54, Aradu.CSH6U, Aradu.54DLE, Aradu.110AG, Aradu.2P97F, Aradu.MSK3Z, Aradu.V8CG2, Aradu.FU0W6, Aradu.64XUQ, Aradu.11Z0M, Aradu.07VSE, Aradu.UAT7R, Aradu.04U7A, Aradu.G3D3F, Aradu.1PW5Y,
Aradu.GK5X1, Aradu.WGY71, Aradu.2Q6VD, Aradu.B6WWR, Aradu.I1W70, Aradu.ZED9V, Aradu.105GZ, Aradu.L8V55, Aradu.II7EB, Aradu.R7CTG, Aradu.N2A15, Aradu.K0UTK, Aradu.Q4Q7N, Aradu.P535S, Aradu.413LK, Aradu.MP583, Aradu.RQB48, Aradu.60S19, Aradu.ST3KE, Aradu.9A2BX, Aradu.QUS69, Aradu.II75M, Aradu.SG5AP, Aradu.LHX09, Aradu.W7M5M,
Aradu.6N96V, Aradu.JSZ21, Aradu.6XK6A, Aradu.V1H1X, Aradu.Y1TVJ, Aradu.P9D5I, Aradu.UK9Q3, Aradu.A8KM2, Aradu.LWE3F, Aradu.C4UQ4, Aradu.FE6XX, Aradu.V1INC, Aradu.V0UIC, Aradu.S4DUV, Aradu.L7A06, Aradu.MW8ED, Aradu.BX9ZA, Aradu.JI81D, Aradu.L54J1, Aradu.T9DPY, Aradu.6HS1W, Aradu.Q4WPU, Aradu.JNB9C, Aradu.7P55W, Aradu.VA9EI,
Aradu.KGT1D, Aradu.A800N, Aradu.IKJ8N, Aradu.RE11W, Aradu.MC7NH, Aradu.CI09B, Aradu.L5XNZ, Aradu.S2KDZ, Aradu.JE38X, Aradu.V0SHG, Aradu.38M3H, Aradu.3BZ0L, Aradu.Q5XDE, Aradu.CXH1W, Aradu.VU6C7, Aradu.X1N8U, Aradu.6V4SC, Aradu.H9I5J, Aradu.24SCU, Aradu.N0H37, Aradu.WNH12, Aradu.DB16L, Aradu.0YU93, Aradu.UWB5V, Aradu.09997,
Aradu.NJJ5I, Aradu.ER175, Aradu.GQD5X, Aradu.C4WPP, Aradu.ST21A, Aradu.0V0HJ, Aradu.L89IT, Aradu.Z1BP5, Aradu.B5SE1, Aradu.Q1STM, Aradu.JBD9G, Aradu.MKD6V, Aradu.0NY83, Aradu.B3V4D, Aradu.6DE4A, Aradu.CUU39, Aradu.W0TET, Aradu.VRV7I, Aradu.PV43B, Aradu.U1CSK, Aradu.NF6WC, Aradu.G0HCH, Aradu.G00JS, Aradu.33JEZ, Aradu.KE2BF,
Aradu.28NB9, Aradu.WS766, Aradu.WNZ6N, Aradu.117LS, Aradu.K44IT, Aradu.MQH1X, Aradu.2UL23, Aradu.LY8JJ, Aradu.T3V1Z, Aradu.C3950, Aradu.82JKP, Aradu.UA9D8, Aradu.SD4RL, Aradu.1K9AZ, Aradu.K8DY2, Aradu.K13LE, Aradu.FDG48, Aradu.QBL3J, Aradu.CV7P7, Aradu.FT2HX, Aradu.BBP4Z, Aradu.3YW6S, Aradu.SYU88, Aradu.Y4NA5, Aradu.3A44R,
Aradu.4B23U, Aradu.XD88P, Aradu.QQF2S, Aradu.W4FHL, Aradu.ASA64, Aradu.EIT00, Aradu.Q04ZM, Aradu.YRM8T, Aradu.S6FWL, Aradu.N8S7B, Aradu.FU9VU, Aradu.NA62L, Aradu.20KIH, Aradu.V03DR, Aradu.PVE8C, Aradu.AAH6J, Aradu.E4PRW, Aradu.8QE54, Aradu.SE6Y8, Aradu.I7LX5, Aradu.GF2SM, Aradu.GZ1YW, Aradu.SRM8N, Aradu.UTN5Z, Aradu.AE7SW,
Aradu.SAQ03, Aradu.G0S92, Aradu.YQ4IR, Aradu.IV7R0, Aradu.4J4JX, Aradu.Z8T04, Aradu.H853J, Aradu.8MI71, Aradu.0UW7J, Aradu.HWI6N, Aradu.33VFZ, Aradu.P9GQ5, Aradu.L0S9N, Aradu.33XI8, Aradu.GNT8N, Aradu.0L2GM, Aradu.M6WGD, Aradu.5H5EP, Aradu.Y6MST, Aradu.HP9IR, Aradu.VBT9Y, Aradu.J1VPM, Aradu.GTI49, Aradu.K3Z8Y, Aradu.7S0UL,
Aradu.3ZY7K, Aradu.L1M1M, Aradu.LXU23, Aradu.VS3UG, Aradu.EQE9W, Aradu.K7WT4, Aradu.SUC3V, Aradu.0LC45, Aradu.SW8TU, Aradu.MZ49K, Aradu.U5XVR, Aradu.0S3VA, Aradu.H9NZ8, Aradu.IX021, Aradu.7L00V, Aradu.L4NYE, Aradu.G9W58, Aradu.0A7D1, Aradu.4FJ5L, Aradu.A6XGF, Aradu.XB89Z, Aradu.HK5M6, Aradu.65QW9, Aradu.D8AKW, Aradu.QPF90,
Aradu.R54DE, Aradu.I2Y93, Aradu.XKS3R, Aradu.ZC9DU, Aradu.QH1EK, Aradu.LH94K, Aradu.8W40E, Aradu.S821T, Aradu.JH1LG, Aradu.3L3H2, Aradu.S4NCR, Aradu.U70N9, Aradu.XZB4T, Aradu.EY0QV, Aradu.I38SX, Aradu.F37LP, Aradu.CZ597, Aradu.IN2W2, Aradu.Y7YIQ, Aradu.NE9UM, Aradu.WPE6M, Aradu.14TMT, Aradu.ZL5SD, Aradu.GL6NL, Aradu.ZX0TH,
Aradu.GI8Z2, Aradu.B92XB, Aradu.XA7IS, Aradu.WHI55, Aradu.UM7TW, Aradu.WLE0A, Aradu.7E0N8, Aradu.6R675, Aradu.10WDS, Aradu.EMX3E, Aradu.BB42B, Aradu.U3GYE, Aradu.U9TG4, Aradu.P6X1S, Aradu.5QJ48, Aradu.B5CS7, Aradu.M35Z5, Aradu.Z9F6T, Aradu.YIQ80, Aradu.MBF39, Aradu.N1YRP, Aradu.I8NTZ, Aradu.NB41M, Aradu.F848U, Aradu.DH725,
Aradu.M653E, Aradu.7GM9W, Aradu.GGN27, Aradu.GTY35, Aradu.EY4MD, Aradu.YQI4L, Aradu.DG1ZL, Aradu.W7LFI, Aradu.SL3YH, Aradu.DZ2R3, Aradu.DZ58R, Aradu.1S33P, Aradu.6PP4L, Aradu.4HT0K, Aradu.MX3T7, Aradu.ZB71N, Aradu.DRD8L, Aradu.S2A7Z, Aradu.QZ3JB, Aradu.A58GQ, Aradu.I0SCP, Aradu.XEA86, Aradu.43YRA, Aradu.9CU19, Aradu.TLX0Z,
Aradu.787RK, Aradu.IH9G8, Aradu.CF6WL, Aradu.ZPK47, Aradu.E6X41, Aradu.DE7H6, Aradu.LRS86, Aradu.C4EEM, Aradu.S3RC4, Aradu.9P4TN, Aradu.U2HCC, Aradu.D5E95, Aradu.4M5CC, Aradu.2T85U, Aradu.E80AX, Aradu.IJ03H, Aradu.20W1Q, Aradu.WF5TT, Aradu.D3WC3, Aradu.UCK5W, Aradu.R49RV, Aradu.M2J5Y, Aradu.UC09A, Aradu.DAC4M, Aradu.9KN5U,
Aradu.YF4X5, Aradu.F9XMM, Aradu.83CAT, Aradu.W2S5W, Aradu.UD9GA, Aradu.7W39T, Aradu.T7J8U, Aradu.DYP0A, Aradu.INB2E, Aradu.NCF9R, Aradu.7C3LN, Aradu.KK2YK, Aradu.RL2B3, Aradu.CS3IZ, Aradu.49RNW, Aradu.AXB4D, Aradu.R1L20, Aradu.UM03P, Aradu.DGG35, Aradu.KYS97, Aradu.15B5T, Aradu.5K9IP, Aradu.72AL0, Aradu.08UMR, Aradu.M0E1Q,
Aradu.6KQ9D, Aradu.C9I9A, Aradu.VF73R, Aradu.HZN1J, Aradu.2E1F0, Aradu.W24J0, Aradu.00BL5, Aradu.M49FB, Aradu.039HC, Aradu.IFP6S, Aradu.QVN0R, Aradu.CDJ2J, Aradu.YA8SJ, Aradu.RYE34, Aradu.LN34N, Aradu.P38DA, Aradu.0PQ9M, Aradu.C7Q55, Aradu.GGI9Z, Aradu.TH438, Aradu.U5WQ0, Aradu.H3FCG, Aradu.ZN6JM, Aradu.GH35A, Aradu.JG0ME,
Aradu.3BK8I, Aradu.ZV9U0, Aradu.G0G0R, Aradu.FUM3Y, Aradu.LH1JG, Aradu.N9PLD, Aradu.D7H38, Aradu.8H0MZ, Aradu.A0MUB, Aradu.6TH01, Aradu.HS2VJ, Aradu.498FF, Aradu.B1CPC, Aradu.RVP3T, Aradu.G5LST, Aradu.NDK56, Aradu.31H7A, Aradu.R9JEZ, Aradu.T95AB, Aradu.VP5D6, Aradu.F06JI, Aradu.T0P0N, Aradu.5N3RK, Aradu.M8YF1, Aradu.J5FYN,
Aradu.L6TZ6, Aradu.73ZLX, Aradu.955QF, Aradu.AXP1M, Aradu.L49GZ, Aradu.WRK9I, Aradu.SE3WE, Aradu.7K2S3, Aradu.LQZ8K, Aradu.466HX, Aradu.ZQ4AK, Aradu.62QCX, Aradu.DAK4F, Aradu.X18GD, Aradu.0C1H7, Aradu.PW52Q, Aradu.714NZ, Aradu.GW03I, Aradu.VG2Z7, Aradu.6TJ7C, Aradu.G4HIE, Aradu.YMR36, Aradu.HA5JM, Aradu.IX9G9, Aradu.QW806,
Aradu.EHA06, Aradu.40CKU, Aradu.JSU3S, Aradu.00ADX, Aradu.R5HU3, Aradu.T7HWZ, Aradu.YU7JM, Aradu.43I63, Aradu.BH39W, Aradu.TDR0L, Aradu.AB3ND, Aradu.FE8LJ, Aradu.X0122, Aradu.B0REH, Aradu.IQ81A, Aradu.FX2GH, Aradu.K11AV, Aradu.MSQ8X, Aradu.5JM2L, Aradu.ER1UN, Aradu.K4GHU, Aradu.XH0V1, Aradu.IM0FE, Aradu.QD8G9, Aradu.6WN2X,
Aradu.XD1IH, Aradu.RQF3U, Aradu.X1RR8, Aradu.QK7C4, Aradu.Q2TZ4, Aradu.LXL1K, Aradu.A6K7H, Aradu.Q4764, Aradu.AB9GK, Aradu.T7HLY, Aradu.S7P2G, Aradu.M0KAA, Aradu.Y7C8M, Aradu.YG73I, Aradu.456GX, Aradu.Y82F1, Aradu.K421D, Aradu.7P8FB, Aradu.ZE0WK, Aradu.Y7IQR, Aradu.G406S, Aradu.WUX7K, Aradu.M9FDP, Aradu.XK5C3, Aradu.CTA28,
Aradu.MH0X5, Aradu.L3QBD, Aradu.Q03T7, Aradu.SHH9J, Aradu.C3HA1, Aradu.V7NZU, Aradu.EZJ0T, Aradu.YCI2Q, Aradu.NZW0K, Aradu.9Z5HY, Aradu.U7Z4S, Aradu.XI4NY, Aradu.7510T, Aradu.Y4E7L, Aradu.CR9NG, Aradu.UT5BV, Aradu.39BYP, Aradu.GY8D2, Aradu.93Y1F, Aradu.EB9FC, Aradu.CJ84T, Aradu.Y3IW6, Aradu.56PCA, Aradu.PP30Q, Aradu.B46IG,
Aradu.L1RYW, Aradu.4HX8U, Aradu.8GS01, Aradu.V07RE, Aradu.X3EF3, Aradu.4M66F, Aradu.D0VIG, Aradu.I0Y6M, Aradu.278FZ, Aradu.E5C89, Aradu.9B7V9, Aradu.5MK51, Aradu.3SZ7G, Aradu.5HP19, Aradu.RQ0GF, Aradu.93DN3, Aradu.AVK8Y, Aradu.Q9TVE, Aradu.IFX7L, Aradu.CQ0KB, Aradu.NQ8H0, Aradu.60CNJ, Aradu.QEW6R, Aradu.FUC53, Aradu.Z0VUN,
Aradu.8L3X2, Aradu.H192P, Aradu.5D1Z0, Aradu.DRR9K, Aradu.QK9MI, Aradu.H6S5R, Aradu.35UKN, Aradu.V3G92, Aradu.1E5BI, Aradu.0L9GE, Aradu.X8BV5, Aradu.02IH3, Aradu.96ZKV, Aradu.I5WJ1, Aradu.KX25J, Aradu.2ZP0Z, Aradu.HYJ08, Aradu.JC3Q2, Aradu.PP2JR, Aradu.YYA59, Aradu.37K80, Aradu.Y64WA, Aradu.S738B, Aradu.Y8PPD, Aradu.EE1MY,
Aradu.846E8, Aradu.4S1PR, Aradu.I9N63, Aradu.U8NM7, Aradu.6A5G6, Aradu.220F8, Aradu.VCP2R, Aradu.FTT59, Aradu.LCT4B, Aradu.US90Q, Aradu.D8Z9X, Aradu.JF5TT, Aradu.R3US5, Aradu.RS313, Aradu.AG2Y0, Aradu.C4R9R, Aradu.RX5WE, Aradu.A34Y7, Aradu.6LK51, Aradu.FA64P, Aradu.WMH1L, Aradu.LV4I2, Aradu.UB6EM, Aradu.JS0TU, Aradu.KY0UG,
Aradu.8T7YV, Aradu.Q57RH, Aradu.G28UT, Aradu.B811D, Aradu.J3AKG, Aradu.VIP36, Aradu.QR4H0, Aradu.4LL4M, Aradu.SH1N1, Aradu.Y48CE, Aradu.J6EFZ, Aradu.M40R6, Aradu.B3QR0, Aradu.ZU0KH, Aradu.9TG4T, Aradu.3YG82, Aradu.E9QIB, Aradu.C5TRQ, Aradu.K85A7, Aradu.F9JAF, Aradu.S9TH6, Aradu.F4M5D, Aradu.UU2RJ, Aradu.PJ32C, Aradu.YAV0V,
Aradu.U4G0H, Aradu.L06RD, Aradu.G8SJT, Aradu.ZDF47, Aradu.7VL9B, Aradu.F9TD6, Aradu.N6BEB, Aradu.KB518, Aradu.UM03J, Aradu.U35FJ, Aradu.8E2VW, Aradu.ER3NJ, Aradu.JAV3X, Aradu.H2K8Y, Aradu.K39J0, Aradu.F6CIR, Aradu.H802V, Aradu.UFC3R, Aradu.I32AI, Aradu.0N6WQ, Aradu.3A1T7, Aradu.01T8N, Aradu.7W0UX, Aradu.IVM0L, Aradu.L18YW,
Aradu.HR13D, Aradu.BNS8Y, Aradu.4XH5K, Aradu.15WKB, Aradu.RA6RP, Aradu.0F1HP, Aradu.NP367, Aradu.M3B1E, Aradu.0ZP36, Aradu.KCS8E, Aradu.GHE18, Aradu.9AL4F, Aradu.ZQ2GK, Aradu.52B7T, Aradu.LA151, Aradu.UIX1I, Aradu.GN9RA, Aradu.E03YX, Aradu.CE9T8, Aradu.P2LEZ, Aradu.M4ALV, Aradu.8V7CS, Aradu.DW8SS, Aradu.5M2IF, Aradu.JP5P4,
Aradu.EWH58, Aradu.PDT1H, Aradu.230WM, Aradu.S7Q4R, Aradu.CAI0E, Aradu.0772R, Aradu.Q29MI, Aradu.B7GNG, Aradu.9ND07, Aradu.BW225, Aradu.PD3AE, Aradu.YC13Y, Aradu.12S9H, Aradu.TMD8A, Aradu.N741F, Aradu.TEP21, Aradu.794IA, Aradu.L2VR3, Aradu.5BS1E, Aradu.9R95M, Aradu.G01FC, Aradu.X0WY3, Aradu.3141H, Aradu.GV5M0, Aradu.E6B0A,
Aradu.Q018E, Aradu.F2XPJ, Aradu.3BS48, Aradu.209LJ, Aradu.P08HB, Aradu.92ZAJ, Aradu.XSL6S, Aradu.535BG, Aradu.DC8AC, Aradu.JGE04, Aradu.V9V3G, Aradu.DWN71, Aradu.8SG4M, Aradu.H0Q64, Aradu.9954A, Aradu.BF8QQ, Aradu.JJ88W, Aradu.UHQ3S, Aradu.JM25Q, Aradu.Z7SDW, Aradu.N0BLW, Aradu.GZ01V, Aradu.YHW10, Aradu.70QGC, Aradu.FKX6J,
Aradu.10ZFH, Aradu.HPB41, Aradu.HGT1N, Aradu.G0BMM, Aradu.AG769, Aradu.9Y8SB, Aradu.84CRR, Aradu.0YP72, Aradu.DEP36, Aradu.WTP4S, Aradu.HE6Y3, Aradu.F7JSM, Aradu.L6MX4, Aradu.S5XS2, Aradu.WNI7M, Aradu.K7H5H, Aradu.MP2U2, Aradu.ISZ54, Aradu.F2X7L, Aradu.R4FBZ, Aradu.30I58, Aradu.E2DKW, Aradu.M6P3Z, Aradu.XZ1FD, Aradu.Q78JW,
Aradu.E9LNV, Aradu.HX0KC, Aradu.LF2S9, Aradu.1RW4Q, Aradu.1E08A, Aradu.28QFX, Aradu.NE826, Aradu.N8LEP, Aradu.81WR9, Aradu.8PE87, Aradu.VA2XQ, Aradu.63IQV, Aradu.0K6UD, Aradu.I33CV, Aradu.4ND69, Aradu.C4GVN, Aradu.S3UJF, Aradu.C74HT, Aradu.001N3, Aradu.3SS5K, Aradu.NR2UV, Aradu.AL16R, Aradu.V8TYV, Aradu.46DHP, Aradu.HA9JS,
Aradu.G5NTR, Aradu.QLC73, Aradu.83Z01, Aradu.U4NZY, Aradu.JV8RS, Aradu.X8G4I, Aradu.4WL2W, Aradu.T7MKR, Aradu.5J3SN, Aradu.3P1E3, Aradu.27LFN, Aradu.AS3FP, Aradu.031YC, Aradu.F6S28, Aradu.H36S4, Aradu.S7MPS, Aradu.GG4BJ, Aradu.WQ21F, Aradu.QPL35, Aradu.XY9F4, Aradu.5MN5X, Aradu.TH8U7, Aradu.AB4DD, Aradu.I8FP6, Aradu.H3V5F,
Aradu.PB1FR, Aradu.X3SYI, Aradu.2N3VR, Aradu.U3WDL, Aradu.QS326, Aradu.PJG3K, Aradu.RN1V3, Aradu.SI222, Aradu.963JZ, Aradu.99J9R, Aradu.3T2TK, Aradu.VRB6W, Aradu.V7B2V, Aradu.9GN4P, Aradu.EVU80, Aradu.P4XQA, Aradu.5I5EX, Aradu.8Z92W, Aradu.QSE2Y, Aradu.039JF, Aradu.85WAE, Aradu.W5Y6A, Aradu.9M8WB, Aradu.IA5E9, Aradu.E3EHQ,
Aradu.EY4PB, Aradu.DHS4B, Aradu.JDE7S, Aradu.7I425, Aradu.TP6EC, Aradu.VJ5DM, Aradu.U2R98, Aradu.81L13, Aradu.AGI8J, Aradu.0TC46, Aradu.SL9AV, Aradu.4KH6I, Aradu.YYT15, Aradu.EK41B, Aradu.H95NZ, Aradu.UEG36, Aradu.E5HJY, Aradu.XS047, Aradu.DL5VG, Aradu.B4D3A, Aradu.EL4CE, Aradu.G92J8, Aradu.RU7K0, Aradu.TWP80, Aradu.PY4IT,
Aradu.5324N, Aradu.Y8HJM, Aradu.027FB, Aradu.5JF96, Aradu.40N54, Aradu.SNK21, Aradu.T6HPR, Aradu.M8B8F, Aradu.947T7, Aradu.90TRP, Aradu.X2I4E, Aradu.L54S3, Aradu.C1S3R, Aradu.TQ27S, Aradu.KZG41, Aradu.QIL50, Aradu.0KD0I, Aradu.M3KDI, Aradu.AHY5B, Aradu.5861C, Aradu.PHT6E, Aradu.TV3YY, Aradu.NI9PN, Aradu.ZJT5U, Aradu.S6JX1,
Aradu.4M5JV, Aradu.JEU9Y, Aradu.BW6LY, Aradu.DI8I7, Aradu.VZN92, Aradu.EVX4S, Aradu.X8KRI, Aradu.N5EXG, Aradu.T8IUY, Aradu.K89IC, Aradu.FM5GB, Aradu.262YC, Aradu.1K1CT, Aradu.GM1B4, Aradu.21PV7, Aradu.FF0BI, Aradu.J2SEX, Aradu.B0J50, Aradu.70JJH, Aradu.36UIL, Aradu.B9U3D, Aradu.DJI9U, Aradu.WYR9Z, Aradu.DZ823, Aradu.SSN7P,
Aradu.EFD8B, Aradu.8N8VL, Aradu.W3HAE, Aradu.BWC86, Aradu.1LM0G, Aradu.5FE95, Aradu.IZ4A8, Aradu.G2MI8, Aradu.G8W4L, Aradu.9T701, Aradu.F4PXC, Aradu.2A8CG, Aradu.3BA5T, Aradu.HVZ6R, Aradu.IS0KS, Aradu.LQD9I, Aradu.JU796, Aradu.YNU1S, Aradu.3C2UU, Aradu.ZH2Q5, Aradu.NQY7S, Aradu.K470Q, Aradu.AH38W, Aradu.P2FEH, Aradu.53XTB,
Aradu.08HKY, Aradu.IHF7X, Aradu.FW1J1, Aradu.EA32N, Aradu.0BA0A, Aradu.XJ6TW, Aradu.8R8XW, Aradu.Z87VK, Aradu.0AD0I, Aradu.PG5TU, Aradu.M77QI, Aradu.S6KM6, Aradu.E7D7B, Aradu.20ZPL, Aradu.7YD8P, Aradu.EM2BW, Aradu.ZNK4X, Aradu.AM7A8, Aradu.7KH4Z, Aradu.2KP6G, Aradu.3W14J, Aradu.H5KV7, Aradu.ELJ24, Aradu.B6HXN, Aradu.XC1WF,
Aradu.EXV8Z, Aradu.K1NNB, Aradu.KH0LN, Aradu.A984U, Aradu.E9P6L, Aradu.AHC75, Aradu.B3VS2, Aradu.ZG7W9, Aradu.L1W6L, Aradu.WPA91, Aradu.4065G, Aradu.9L2GC, Aradu.B6TXL, Aradu.7VN3M, Aradu.S2612, Aradu.PB394, Aradu.PK363, Aradu.V8GHA, Aradu.WJ73J, Aradu.U17Z7, Aradu.18TLF, Aradu.S9A1G, Aradu.PDF66, Aradu.QE5XN, Aradu.KVT1I,
Aradu.S0K8G, Aradu.R8CMR, Aradu.XX9XI, Aradu.S1FS5, Aradu.DT3LR, Aradu.DYR5Y, Aradu.V3BPK, Aradu.9P5M8, Aradu.T3VDH, Aradu.ZTH93, Aradu.9E084, Aradu.I022X, Aradu.QIK83, Aradu.I8R5I, Aradu.KAM7V, Aradu.M62SP, Aradu.L1FUQ, Aradu.EM87N, Aradu.U8T9F, Aradu.K2UJH, Aradu.CJN7V, Aradu.NH43V, Aradu.4S8GV, Aradu.71LVI, Aradu.0T2E4,
Aradu.1QU40, Aradu.Y6NA4, Aradu.L53P4, Aradu.674AT, Aradu.2YF2R, Aradu.L5E4B, Aradu.99LWL, Aradu.CD3QG, Aradu.PFK90, Aradu.J5HBQ, Aradu.A42TE, Aradu.TL8WL, Aradu.ID95E, Aradu.3DB3F, Aradu.74TP1, Aradu.89I67, Aradu.N9CVY, Aradu.QB3HQ, Aradu.FCP6L, Aradu.G8134, Aradu.J6XYM, Aradu.G6WSD, Aradu.KWK0X, Aradu.FG622, Aradu.HYP0Q,
Aradu.0VE03, Aradu.FRK6S, Aradu.P51B9, Aradu.6S1F7, Aradu.HLE7T, Aradu.VEE9W, Aradu.YQ9M6, Aradu.PI1VW, Aradu.P8B53, Aradu.URV45, Aradu.M0QV5, Aradu.C826W, Aradu.F0IZ7, Aradu.QZE8F, Aradu.YCN2A, Aradu.L8WG9, Aradu.1PV8X, Aradu.E5KCW, Aradu.QDL4E, Aradu.U8FLG, Aradu.GP34R, Aradu.SL2QQ, Aradu.U8KH2, Aradu.WP1TU, Aradu.59GNX,
Aradu.5DY0E, Aradu.7TH5V, Aradu.0R71R, Aradu.W0VZ5, Aradu.4VE2K, Aradu.M12EQ, Aradu.CJ3EY, Aradu.Q2BGD, Aradu.S083J, Aradu.KA7KF, Aradu.H49WY, Aradu.T1R09, Aradu.MG836, Aradu.8N0G5, Aradu.XVQ98, Aradu.U08RL, Aradu.U55D3, Aradu.XC9IS, Aradu.PLH1E, Aradu.GA2LG, Aradu.M1ANR, Aradu.BU38Q, Aradu.358S0, Aradu.10V25, Aradu.U75R0,
Aradu.K2UUX, Aradu.Y6SS8, Aradu.BF56P, Aradu.H5NQ6, Aradu.VD5IM, Aradu.5R0HC, Aradu.91V4X, Aradu.L4VK6, Aradu.QT3H3, Aradu.Z9NYC, Aradu.TM0AI, Aradu.AA5PY, Aradu.9NK8I, Aradu.JVR5P, Aradu.XYY0T, Aradu.VI8Q8, Aradu.HK7TJ, Aradu.0Y28S, Aradu.J57MM, Aradu.3T0G0, Aradu.7K4F6, Aradu.89ZRN, Aradu.Y4L72, Aradu.KQ6NP, Aradu.46T7Q,
Aradu.49JGA, Aradu.CX1VB, Aradu.RZM1H, Aradu.7H2NF, Aradu.ZFI3F, Aradu.Y4WXZ, Aradu.SA3GU, Aradu.Y3XCY, Aradu.E9AVR, Aradu.HWR8R, Aradu.YFE7N, Aradu.7Z756, Aradu.GJ8HK, Aradu.FF7N2, Aradu.QVX65, Aradu.L1UZF, Aradu.FVM6E, Aradu.PF7M9, Aradu.G99LQ, Aradu.F64TU, Aradu.W7VBU, Aradu.TL4BN, Aradu.IS0UN, Aradu.G1VUC, Aradu.8R2K8,
Aradu.8FB72, Aradu.QKV3T, Aradu.70YAF, Aradu.B32PE, Aradu.3DU6T, Aradu.595ZT, Aradu.KNX76, Aradu.W8KG1, Aradu.HI33E, Aradu.RZ9Z0, Aradu.L7ZWM, Aradu.V2H7H, Aradu.6M72C, Aradu.76G4G, Aradu.T8ME7, Aradu.DI1TP, Aradu.9C1FB, Aradu.A1IUF, Aradu.CX8YW, Aradu.5X1SL, Aradu.DK105, Aradu.NIZ8I, Aradu.18BLS, Aradu.V1BNU, Aradu.WSB0H,
Aradu.15269, Aradu.IW9Q8, Aradu.8S8VQ, Aradu.8LX7K, Aradu.CVY9V, Aradu.GF2Y3, Aradu.VE1AV, Aradu.HX3NM, Aradu.H7Q6X, Aradu.ZF8NC, Aradu.VW8XJ, Aradu.N2I1D, Aradu.KJ1B9, Aradu.I7V1B, Aradu.ZUH0W, Aradu.7Z23D, Aradu.3T2U9, Aradu.H02UW, Aradu.W0GZN, Aradu.AV8DM, Aradu.L9DM3, Aradu.FN6IF, Aradu.SQ9YX, Aradu.T2AVN, Aradu.C160W,
Aradu.5LR1R, Aradu.A97TU, Aradu.QUJ7R, Aradu.TST6W, Aradu.QKQ8N, Aradu.94IQ0, Aradu.U7301, Aradu.8K8KA, Aradu.Y074R, Aradu.NY77B, Aradu.7AG2S, Aradu.33LQY, Aradu.K9GUH, Aradu.4DR8L, Aradu.WF7WW, Aradu.60S2U, Aradu.R70YZ, Aradu.AD0UP, Aradu.WH755, Aradu.9Z7XR, Aradu.8V3QK, Aradu.0S5ZU, Aradu.BA57L, Aradu.U1T2G, Aradu.AC9GB,
Aradu.GS2C9, Aradu.49WR7, Aradu.DF8LC, Aradu.32NUQ, Aradu.Q2QD0, Aradu.IW3LQ, Aradu.85GJ5, Aradu.79XMG, Aradu.VMR7Q, Aradu.7V43S, Aradu.I9IK1, Aradu.ZLN87, Aradu.HY0D1, Aradu.S6D22, Aradu.0BM64, Aradu.UD253, Aradu.AT3ZW, Aradu.5FE5C, Aradu.14NX3, Aradu.DF6G2, Aradu.YPN1M, Aradu.5IQ6T, Aradu.I261M, Aradu.81PPC, Aradu.U7R6V,
Aradu.T2XKQ, Aradu.94BIF, Aradu.RRS8G, Aradu.1BP60, Aradu.4AW6R, Aradu.MP1E4, Aradu.N4PGS, Aradu.HK2NU, Aradu.D5HGS, Aradu.TPT08, Aradu.FUI4A, Aradu.CWM79, Aradu.Q3EPY, Aradu.3N31Q, Aradu.2D6S2, Aradu.JAZ9L, Aradu.F5D10, Aradu.20EC4, Aradu.KR6D1, Aradu.6P1K0, Aradu.6Q21J, Aradu.T56PP, Aradu.XRH18, Aradu.Y2Z3L, Aradu.S6THN,
Aradu.C3YLC, Aradu.C89XH, Aradu.SGN54, Aradu.DZ27I, Aradu.A8RZ6, Aradu.0UY83, Aradu.YB3JC, Aradu.Q7H6J, Aradu.T8NVI, Aradu.KJF13, Aradu.44R1C, Aradu.A9QB9, Aradu.54BXB, Aradu.52T1A, Aradu.11MBK, Aradu.S14MB, Aradu.E8T0I, Aradu.GFS2H, Aradu.7WF2V, Aradu.L10CT, Aradu.M7FKM, Aradu.AS0KA, Aradu.F3U6X, Aradu.5HX5K, Aradu.RF9E3,
Aradu.I01VW, Aradu.EA9CU, Aradu.J4U39, Aradu.RZL74, Aradu.13D06, Aradu.G1PKU, Aradu.42EQG, Aradu.44DR7, Aradu.IB5A8, Aradu.L07JA, Aradu.N9N6T, Aradu.CTD68, Aradu.VD0CZ, Aradu.3FF8H, Aradu.2E34B, Aradu.DC7TG, Aradu.B0ECA, Aradu.B59YJ, Aradu.EV6XS, Aradu.P4XEI, Aradu.23LCR, Aradu.SMZ6S, Aradu.545KH, Aradu.SNB4U, Aradu.8V2W5,
Aradu.EWB7B, Aradu.NEU1C, Aradu.7Y1UP, Aradu.P2J62, Aradu.NX02X, Aradu.FIA6S, Aradu.FH1T2, Aradu.AP99D, Aradu.QUC4D, Aradu.LJH45, Aradu.VAQ68, Aradu.T0FB5, Aradu.H0IHD, Aradu.EX904, Aradu.M7BX0, Aradu.5V446, Aradu.K7WG6, Aradu.8UF31, Aradu.ED1XY, Aradu.MM3XA, Aradu.20BUE, Aradu.06CED, Aradu.T5NFD, Aradu.H7GIV, Aradu.KX502,
Aradu.ESL9K, Aradu.E70EA, Aradu.C1NT8, Aradu.JL9XL, Aradu.186T6, Aradu.CZ6KH, Aradu.VW2YC, Aradu.SM8ND, Aradu.C8AKW, Aradu.D400V, Aradu.M5VWZ, Aradu.XXC84, Aradu.79L6D, Aradu.MEC8Q, Aradu.Y2RVY, Aradu.EW29C, Aradu.8YP3P, Aradu.B75LA, Aradu.L1KP9, Aradu.4206R, Aradu.HKL0U, Aradu.CL133, Aradu.WE8ED, Aradu.79FM0, Aradu.33BE7,
Aradu.4S7D8, Aradu.L5IHI, Aradu.Y8MST, Aradu.Y391G, Aradu.FIS15, Aradu.X1XFA, Aradu.8A23T, Aradu.X0EAG, Aradu.YX18B, Aradu.0YT2V, Aradu.0HV8G, Aradu.51M0L, Aradu.R82XA, Aradu.F6ABZ, Aradu.94ZGD, Aradu.YPZ8L, Aradu.68ZQJ, Aradu.KZ2FV, Aradu.0A72C, Aradu.G3ATR, Aradu.4E6CL, Aradu.V5JUH, Aradu.66NDW, Aradu.0N699, Aradu.PE1NE,
Aradu.H0HJA, Aradu.L1PSD, Aradu.Z9Y3L, Aradu.C523Q, Aradu.90YCV, Aradu.CH4M9, Aradu.UJT0Q, Aradu.L4V0R, Aradu.05F6Y, Aradu.YYM83, Aradu.7U9GT, Aradu.D4Z1U, Aradu.I21NI, Aradu.3L5NK, Aradu.Q85V2, Aradu.9M1GG, Aradu.ZL56D, Aradu.N8FJN, Aradu.RCG14, Aradu.W64DR, Aradu.S7YD6, Aradu.EB27U, Aradu.A9DAK, Aradu.4P64T, Aradu.TDC45,
Aradu.FJ72W, Aradu.HDS9Y, Aradu.6MR1Y, Aradu.2Y12I, Aradu.9FU5D, Aradu.UP9EQ, Aradu.V912X, Aradu.CA28J, Aradu.4F69P, Aradu.S6366, Aradu.F0544, Aradu.ZK133, Aradu.F4DAN, Aradu.NBS30, Aradu.CH022, Aradu.RG89H, Aradu.Y8ZQW, Aradu.1QK4F, Aradu.46B2P, Aradu.11Q08, Aradu.4YS1L, Aradu.8EP96, Aradu.1N2NV, Aradu.NZ6DX, Aradu.4R4UF,
Aradu.1FP11, Aradu.55QQZ, Aradu.Y20S8, Aradu.I76UL, Aradu.BN5L8, Aradu.V56CC, Aradu.R9PBM, Aradu.L1NQG, Aradu.KD00B, Aradu.B2Z42, Aradu.J623L, Aradu.NR3M7, Aradu.UJ86L, Aradu.Y6H44, Aradu.8IX5C, Aradu.YDF2B, Aradu.3A6ZT, Aradu.JL25Y, Aradu.PA53P, Aradu.3I8R8, Aradu.HR3NA, Aradu.TUY0M, Aradu.79PKG, Aradu.X37QL, Aradu.7Z5VT,
Aradu.TM8BS, Aradu.4I5EQ, Aradu.YC3RY, Aradu.E87W3, Aradu.V9IUA, Aradu.4C6NX, Aradu.56TDL, Aradu.C7350, Aradu.S6CPD, Aradu.AXH5G, Aradu.393WI, Aradu.5E9DC, Aradu.GH8FF, Aradu.W98YX, Aradu.7A6JJ, Aradu.M1HQE, Aradu.ZRV6N, Aradu.16P0Z, Aradu.GEV37, Aradu.Z9MU0, Aradu.HW67P, Aradu.A5Z1R, Aradu.ZK8VV, Aradu.L6BHU, Aradu.YPI85,
Aradu.13ZJE, Aradu.8S04V, Aradu.LB8WH, Aradu.QMM7L, Aradu.C6MXA, Aradu.X33LT, Aradu.J7ZPV, Aradu.A4NIY, Aradu.Y7Z4Z, Aradu.I1NE5, Aradu.S7RWC, Aradu.6FR5V, Aradu.5Y4LG, Aradu.AU6BY, Aradu.R0BLH, Aradu.J4TNX, Aradu.YJ46E, Aradu.R35NF, Aradu.2B732, Aradu.3G6IX, Aradu.Y7J6S, Aradu.22DVL, Aradu.PAY1F, Aradu.JV0C2, Aradu.MJ2Y3,
Aradu.931XS, Aradu.058P4, Aradu.0GN3Y, Aradu.8PQ5Y, Aradu.Z1DQ9, Aradu.EYP74, Aradu.J8M2H, Aradu.2JT32, Aradu.T01MJ, Aradu.LN9ZS, Aradu.49UJ4, Aradu.WR65A, Aradu.AD6QD, Aradu.UJ4G5, Aradu.Y5MLI, Aradu.FFA13, Aradu.N2YLU, Aradu.T35QD, Aradu.7L2S4, Aradu.X6QN1, Aradu.L2S9S, Aradu.J6P55, Aradu.G957G, Aradu.W0R38, Aradu.Q95MC,
Aradu.C7EQY, Aradu.K82D6, Aradu.QCL8X, Aradu.ZN0NU, Aradu.72JBM, Aradu.3R84Q, Aradu.DAM1C, Aradu.YP6NM, Aradu.YFR7W, Aradu.N7YFC, Aradu.RHE82, Aradu.16UTS, Aradu.RYB4L, Aradu.J7L9Z, Aradu.WZB3H, Aradu.X5YW7, Aradu.40I5I, Aradu.MEH04, Aradu.DL1I6, Aradu.577TS, Aradu.CE2N8, Aradu.21Q9F, Aradu.X76I8, Aradu.VY6JK, Aradu.2GI7U,
Aradu.X5ND8, Aradu.DMV9T, Aradu.22UQS, Aradu.H8ZFN, Aradu.T82KB, Aradu.00U80, Aradu.2N667, Aradu.5GW6N, Aradu.54P3C, Aradu.959KY, Aradu.QT9FH, Aradu.HD3EK, Aradu.6BK0V, Aradu.Q3AT3, Aradu.GB59Q, Aradu.V4HLI, Aradu.41Z1F, Aradu.41EZW, Aradu.GA7X1, Aradu.EN7Z6, Aradu.HE8WY, Aradu.J4MAQ, Aradu.SUY8C, Aradu.XS0NY, Aradu.8PJ2J,
Aradu.00IK1, Aradu.BRU54, Aradu.U7XIV, Aradu.V66GG, Aradu.TF2FR, Aradu.2E0TL, Aradu.XDM1U, Aradu.04DPI, Aradu.GW45K, Aradu.2Q2R1, Aradu.67EPT, Aradu.NRG58, Aradu.BK5PK, Aradu.X190D, Aradu.PPR65, Aradu.Z5U12, Aradu.NTD67, Aradu.RUV4B, Aradu.L4PMY, Aradu.X3F75, Aradu.F19Z7, Aradu.QY0RJ, Aradu.ZN3FN, Aradu.Y0GMD, Aradu.1I5W4,
Aradu.3LI0Z, Aradu.BN5YM, Aradu.EU2CT, Aradu.ZP7JG, Aradu.LP5PC, Aradu.WP4BZ, Aradu.MI27L, Aradu.5T3LK, Aradu.087VG, Aradu.AZ422, Aradu.28IY4, Aradu.Y1TMX, Aradu.M3E53, Aradu.RF66L, Aradu.L89SU, Aradu.XSB36, Aradu.BHZ92, Aradu.N7PTR, Aradu.R0AGT, Aradu.35HVS, Aradu.T2X2K, Aradu.I5LRV, Aradu.GII5H, Aradu.JP1MC, Aradu.CV0RM,
Aradu.SZ97W, Aradu.UR0SD, Aradu.58ALE, Aradu.62DXS, Aradu.IYV5T, Aradu.RW5KN, Aradu.U5NU2, Aradu.Y8MW5, Aradu.6PV3Q, Aradu.3F83L, Aradu.M4GP4, Aradu.HY4GA, Aradu.7V9MQ, Aradu.0508T, Aradu.YA89L, Aradu.EC406, Aradu.FMP57, Aradu.T42JA, Aradu.NT2EE, Aradu.W2EHZ, Aradu.AT1JC, Aradu.UGC9M, Aradu.7C2S9, Aradu.V6900, Aradu.WHW2J,
Aradu.MW6JM, Aradu.00U6W, Aradu.HPW6K, Aradu.EAW11, Aradu.SA2NE, Aradu.R7YY4, Aradu.4J5VA, Aradu.F8TG9, Aradu.DC55P, Aradu.TUU3S, Aradu.816EN, Aradu.D0KR6, Aradu.62SCV, Aradu.I58IZ, Aradu.4D7E1, Aradu.XIE30, Aradu.9Z8WQ, Aradu.M5T0T, Aradu.RY2KR, Aradu.70V4M, Aradu.VI444, Aradu.R2UBA, Aradu.B1ZZT, Aradu.WDB2L, Aradu.B1C6F,
Aradu.C6W6J, Aradu.78IK4, Aradu.I1MKE, Aradu.LNE7D, Aradu.UDU6Q, Aradu.B4UNP, Aradu.08MEK, Aradu.FNR52, Aradu.XLH4Q, Aradu.03X06, Aradu.H71BU, Aradu.Q814Z, Aradu.S7Z0K, Aradu.04QLM, Aradu.49WWP, Aradu.VIE1Z, Aradu.A3G59, Aradu.0TS71, Aradu.NRF9P, Aradu.UP9E4, Aradu.TM2JG, Aradu.W8ULV, Aradu.N8MH9, Aradu.8ID72, Aradu.68E2R,
Aradu.9Y9AC, Aradu.Y18FU, Aradu.7R958, Aradu.383XS, Aradu.66DGF, Aradu.ZN6CN, Aradu.GFE68, Aradu.25UEB, Aradu.023N4, Aradu.6Q40C, Aradu.AZ3LE, Aradu.3A2AL, Aradu.C8M78, Aradu.SX4F9, Aradu.64KRI, Aradu.M4EHD, Aradu.7F3TN, Aradu.M8AN2, Aradu.BB73L, Aradu.3G9VK, Aradu.TC2V6, Aradu.3NM3A, Aradu.W2TUX, Aradu.37ERL, Aradu.AV02I,
Aradu.J1J6L, Aradu.AQ9N2, Aradu.910RR, Aradu.77510, Aradu.FNG4G, Aradu.EEX52, Aradu.DSJ49, Aradu.EI7Y8, Aradu.Q1NTT, Aradu.MR1KR, Aradu.J4UNE, Aradu.98VQZ, Aradu.FY71B, Aradu.DP0L6, Aradu.LPH3J, Aradu.N8ADY, Aradu.K6UHT, Aradu.2Q7VA, Aradu.7V216, Aradu.P6639, Aradu.58C5A, Aradu.5G83P, Aradu.0I740, Aradu.R9NWV, Aradu.QZD25,
Aradu.CPH08, Aradu.A5ZCM, Aradu.114L5, Aradu.NZ3TX, Aradu.4DR9N, Aradu.NK8FW, Aradu.R1VD3, Aradu.45R0N, Aradu.AU5EF, Aradu.GM7SL, Aradu.JX4R9, Aradu.U8CR2, Aradu.NPW5H, Aradu.P5MNQ, Aradu.VN8X3, Aradu.Z0G82, Aradu.JN299, Aradu.XA20N, Aradu.IF1JM, Aradu.FT2EL, Aradu.1733C, Aradu.GB73Y, Aradu.B7RDM, Aradu.BK71K, Aradu.A4H6F,
Aradu.CAP8P, Aradu.B27XH, Aradu.JP0ZJ, Aradu.NJH70, Aradu.YFY1W, Aradu.K9SWS, Aradu.212BA, Aradu.AS44H, Aradu.15WFY, Aradu.888CN, Aradu.647NM, Aradu.Y5NIC, Aradu.AQ5JR, Aradu.79EKZ, Aradu.0603J, Aradu.3WJ36, Aradu.K7USP, Aradu.I5672, Aradu.DB6JJ, Aradu.AF0JE, Aradu.I6399, Aradu.9VE5D, Aradu.W7ZIQ, Aradu.N93N0, Aradu.EAY3W,
Aradu.E03Z4, Aradu.JXM70, Aradu.IU18H, Aradu.YJ0J8, Aradu.50HDP, Aradu.TG4XD, Aradu.5JX5D, Aradu.XDK6H, Aradu.L82NR, Aradu.424S9, Aradu.Q4JN9, Aradu.RV9FL, Aradu.3XQ8Y, Aradu.7PC3U, Aradu.67R3Z, Aradu.I53GD, Aradu.38ZXG, Aradu.97ZLB, Aradu.M9UIL, Aradu.ALT43, Aradu.LS3YX, Aradu.BC4NW, Aradu.ZXE5G, Aradu.F9XLT, Aradu.NAH95,
Aradu.PJP5I, Aradu.3Q89L, Aradu.TC8DF, Aradu.WF4KC, Aradu.K7QWY, Aradu.GC1Z5, Aradu.WK0UU, Aradu.S4YXK, Aradu.NXF12, Aradu.NXB8U, Aradu.2DE36, Aradu.J2VLX, Aradu.8NU6I, Aradu.ZLR3W, Aradu.F6CZN, Aradu.ZKQ4D, Aradu.16883, Aradu.3XA1Q, Aradu.U01Y5, Aradu.K1J7U, Aradu.AC0Z7, Aradu.E4M28, Aradu.0XA87, Aradu.M3IBW, Aradu.C1VPU,
Aradu.43ER3, Aradu.UQP4Y, Aradu.TP9RN, Aradu.TC3PK, Aradu.57J98, Aradu.93VCV, Aradu.06C7F, Aradu.D1PNR, Aradu.45EMM, Aradu.XSE4D, Aradu.32DSM, Aradu.TT16G, Aradu.VC8KM, Aradu.R6UC6, Aradu.VRW5L, Aradu.CV1R5, Aradu.XT75Q, Aradu.6TN9T, Aradu.KD2FK, Aradu.JB7EA, Aradu.D7NQU, Aradu.92LFJ, Aradu.X64YA, Aradu.IDJ29, Aradu.944BF,
Aradu.26WM4, Aradu.75VJN, Aradu.911BS, Aradu.L4YA3, Aradu.X1FJ2, Aradu.M57XL, Aradu.RY9YC, Aradu.817IP, Aradu.E5KJY, Aradu.F03HL, Aradu.NZP2S, Aradu.DK5WH, Aradu.BT4WF, Aradu.R0TCR, Aradu.7TT4Z, Aradu.F5QPW, Aradu.LA8GD, Aradu.K8EE3, Aradu.9I21B, Aradu.1M9NC, Aradu.F09JC, Aradu.H6J6H, Aradu.1Z587, Aradu.B7BPA, Aradu.F1DS7,
Aradu.82I2X, Aradu.ET2UI, Aradu.P4W2F, Aradu.GQ059, Aradu.05DT4, Aradu.GWA5W, Aradu.Z0EIQ, Aradu.VBF8K, Aradu.Q04NV, Aradu.F8PBT, Aradu.U78VM, Aradu.S2RCR, Aradu.MS2JZ, Aradu.86J72, Aradu.HG1BY, Aradu.7LI9G, Aradu.U5IMJ, Aradu.EX55Q, Aradu.AK2NN, Aradu.FK6GI, Aradu.49BX2, Aradu.1YP1S, Aradu.08GEE, Aradu.M7YN6, Aradu.5S6SR,
Aradu.DRK7I, Aradu.XD24Q, Aradu.BG5AF, Aradu.XVQ3D, Aradu.SRT4E, Aradu.I2ZW9, Aradu.1B26I, Aradu.6X9HK, Aradu.WH4C4, Aradu.YRC6D, Aradu.HD19V, Aradu.N9Q35, Aradu.LUN5K, Aradu.I83LC, Aradu.R14FY, Aradu.SBS1U, Aradu.37JVZ, Aradu.T5GD5, Aradu.GI30Y, Aradu.D66VA, Aradu.J5ANP, Aradu.ITG4B, Aradu.S2Y32, Aradu.N3N49, Aradu.Y3NX2,
Aradu.AZ9IW, Aradu.EJN3Y, Aradu.CAQ4J, Aradu.W7CVC, Aradu.2RN1W, Aradu.XR3EK, Aradu.TU64R, Aradu.15W25, Aradu.AK8B2, Aradu.762JK, Aradu.MW85Q, Aradu.ECQ2V, Aradu.F97AX, Aradu.K73MN, Aradu.Q9EG1, Aradu.N07NA, Aradu.W3AUF, Aradu.J4C77, Aradu.BI64M, Aradu.G00RX, Aradu.WTI0M, Aradu.F2BXY, Aradu.15QQT, Aradu.T9JQ9, Aradu.10AS3,
Aradu.W4ZB9, Aradu.AB96U, Aradu.WF86F, Aradu.LB3JW, Aradu.56UGG, Aradu.SM6NC, Aradu.UV8JW, Aradu.EAR0Q, Aradu.PKQ6L, Aradu.DB0D3, Aradu.H9GLR, Aradu.J1SW6, Aradu.H6CZL, Aradu.5RD5S, Aradu.4Q3MP, Aradu.C0K46, Aradu.0R12J, Aradu.X5Y05, Aradu.NXV00, Aradu.6N11A, Aradu.P6BWD, Aradu.U5DG8, Aradu.8UL46, Aradu.I6WW3, Aradu.PD509,
Aradu.ZZZ1D, Aradu.D5YEH, Aradu.S7TZT, Aradu.V9CJA, Aradu.8ZG8V, Aradu.G6T4R, Aradu.78U2V, Aradu.1TB02, Aradu.A9H9T, Aradu.QI7WS, Aradu.D8MN6, Aradu.GFH4R, Aradu.129NN, Aradu.Y4SI2, Aradu.DG2GW, Aradu.4TU5K, Aradu.XV49R, Aradu.TD67V, Aradu.KHF1G, Aradu.WLS5Y, Aradu.SP3D0, Aradu.J4WIX, Aradu.AG4U2, Aradu.90TGE, Aradu.45B71,
Aradu.88USM, Aradu.V268Y, Aradu.W9JMR, Aradu.VA1N9, Aradu.M77JY, Aradu.R9HS1, Aradu.T5P6I, Aradu.64ZN2, Aradu.PZ2UH, Aradu.L3UEJ, Aradu.ZD7IF, Aradu.3GB16, Aradu.02EIY, Aradu.R66UF, Aradu.P1BBN, Aradu.F801K, Aradu.2HT1T, Aradu.SI0S1, Aradu.957RR, Aradu.87ECD, Aradu.H8Q5F, Aradu.BN23V, Aradu.E75LG, Aradu.VM3PT, Aradu.QH0IG,
Aradu.G4DCM, Aradu.65JMT, Aradu.A1YT5, Aradu.WRT02, Aradu.Z0NL4, Aradu.07P3B, Aradu.KBD84, Aradu.94UA3, Aradu.V33RZ, Aradu.J1UCP, Aradu.D7090, Aradu.0FI0R, Aradu.NB73M, Aradu.77XYE, Aradu.79MS0, Aradu.YV75B, Aradu.KN52Y, Aradu.N3UCY, Aradu.A2ZB2, Aradu.5P7IF, Aradu.S591F, Aradu.NE0BE, Aradu.CCD3G, Aradu.LQY7B, Aradu.LBR45,
Aradu.P7E0B, Aradu.ED6QC, Aradu.TY7T7, Aradu.RZQ2S, Aradu.UZX8A, Aradu.XT3NK, Aradu.VQ4A8, Aradu.Q57RT, Aradu.NHD2U, Aradu.MI0MX, Aradu.5WK97, Aradu.DYF0M, Aradu.EM3SB, Aradu.9B0JF, Aradu.KM9ZA, Aradu.95TME, Aradu.2B3X9, Aradu.S7CEF, Aradu.38IT2, Aradu.D3JYW, Aradu.MY5RT, Aradu.NQG0Q, Aradu.6T7HV, Aradu.DE4NV, Aradu.QU2A6,
Aradu.SAN4V, Aradu.IT4YX, Aradu.LEK70, Aradu.01UKP, Aradu.KP6T4, Aradu.9L9XR, Aradu.3YL1K, Aradu.EAF17, Aradu.965KK, Aradu.99SFJ, Aradu.U1ZS6, Aradu.L9KZ0, Aradu.EGG67, Aradu.RV457, Aradu.8IR6G, Aradu.W2W6E, Aradu.951UC, Aradu.T7BAA, Aradu.1U99F, Aradu.MY712, Aradu.MHS46, Aradu.GR9T1, Aradu.W7GUV, Aradu.WE8JU, Aradu.P5VH9,
Aradu.EEF2D, Aradu.QA920, Aradu.B15A4

Regulon: Aradu.7E2JG targets
